Protein modification > phosphorylation > CMGC protein kinase superfamily > CDK protein kinase families > protein kinase (CDKD/CDK7)
Oropetium thomaeum, MapMan bin assignment (PLAZA 5.0)

Identifier: 18.4.3.1.4
Parent bin: Protein modification > phosphorylation > CMGC protein kinase superfamily > CDK protein kinase families

Genes assigned to this bin (1):
- Ot_Chr5_g05187
